Purine nucleoside salvage in Mizuhopecten yessoensis

Class: Purine metabolism. Proteins placed by automatic annotation (unreviewed entries).

Member: purine-nucleoside phosphorylase (EC 2.4.2.1). Genes: KP79_PYT14068 (A0A210QMZ5)
  guanosine + phosphate = alpha-D-ribose 1-phosphate + guanine [RHEA:13233]
  inosine + phosphate = alpha-D-ribose 1-phosphate + hypoxanthine [RHEA:27646]
  2'-deoxyguanosine + phosphate = 2-deoxy-alpha-D-ribose 1-phosphate + guanine [RHEA:27738]
  2'-deoxyinosine + phosphate = 2-deoxy-alpha-D-ribose 1-phosphate + hypoxanthine [RHEA:27750]
Member: purine-nucleoside phosphorylase (EC 2.4.2.1). Genes: KP79_PYT14069 (A0A210QN19)
  inosine + phosphate = alpha-D-ribose 1-phosphate + hypoxanthine [RHEA:27646]
  guanosine + phosphate = alpha-D-ribose 1-phosphate + guanine [RHEA:13233]
  2'-deoxyinosine + phosphate = 2-deoxy-alpha-D-ribose 1-phosphate + hypoxanthine [RHEA:27750]
  2'-deoxyguanosine + phosphate = 2-deoxy-alpha-D-ribose 1-phosphate + guanine [RHEA:27738]
